Pathway: Glycerophospholipid metabolism - Geobacillus zalihae
KEGG pathway gza00564
Organism: Geobacillus zalihae (Prokaryotes > Bacteria > Bacilli > Geobacillus)
Derived from the reference map by orthology, which does not show that the pathway is active here.
Class: Metabolism > Lipid metabolism

[Phosphatidylethanolamine (PE) biosynthesis, PA => PS => PE (module M00093, complete in this genome)]
1) Phosphatidate => CDP-diacylglycerol. CTP + Phosphatidate <=> Diphosphate + CDP-diacylglycerol (R01799, EC 2.7.7.41). Catalysed by phosphatidate cytidylyltransferase: IC807_01875.
2) CDP-diacylglycerol => Phosphatidylserine. CDP-diacylglycerol + L-Serine <=> CMP + Phosphatidylserine (R01800, EC 2.7.8.8). Catalysed by CDP-diacylglycerol---serine O-phosphatidyltransferase: pssA (IC807_08790).
3) Phosphatidylserine => Phosphatidylethanolamine. Phosphatidylserine <=> Phosphatidylethanolamine + CO2 (R02055, EC 4.1.1.65). Catalysed by phosphatidylserine decarboxylase: IC807_08785.

[Further reactions]
* 1,2-Diacyl-sn-glycerol => Phosphatidate. ATP + 1,2-Diacyl-sn-glycerol <=> ADP + Phosphatidate (R02240, EC 2.7.1.107). Catalysed by diacylglycerol kinase (ATP): IC807_15425.
* sn-Glycero-3-phosphocholine => sn-Glycerol 3-phosphate + Choline. sn-Glycero-3-phosphocholine + H2O <=> Choline + sn-Glycerol 3-phosphate (R01030, EC 3.1.4.46). Catalysed by glycerophosphoryl diester phosphodiesterase: IC807_05240, IC807_08075.
* sn-Glycerol 3-phosphate <=> Glycerone phosphate. sn-Glycerol 3-phosphate + NAD+ <=> Glycerone phosphate + NADH + H+ (R00842, EC 1.1.1.94). Catalysed by glycerol-3-phosphate dehydrogenase (NAD(P)+): IC807_07250.
* 1-Acyl-sn-glycerol 3-phosphate => Phosphatidate. Phosphatidate + CoA <=> 1-Acyl-sn-glycerol 3-phosphate + Acyl-CoA (R02241, EC 2.3.1.51). Catalysed by 1-acyl-sn-glycerol-3-phosphate acyltransferase: IC807_07285.
* Glycerone phosphate => sn-Glycerol 1-phosphate. sn-Glycerol 1-phosphate + NAD+ <=> Glycerone phosphate + NADH + H+ (R05679, EC 1.1.1.261). Catalysed by glycerol-1-phosphate dehydrogenase [NAD(P)+]: IC807_05685.
* sn-Glycerol 1-phosphate => Heptaprenylglyceryl phosphate. sn-Glycerol 1-phosphate + all-trans-Heptaprenyl diphosphate <=> Heptaprenylglyceryl phosphate + Diphosphate (R12699, EC 2.5.1.-). Catalysed by heptaprenylglyceryl phosphate synthase: IC807_15035.
* Heptaprenylglycerol => Diacetylheptaprenylglycerol. Heptaprenylglycerol + 2 Acetyl-CoA <=> Diacetylheptaprenylglycerol + 2 CoA (R12701, EC 2.3.1.-). Catalysed by heptaprenylglycerol acetyltransferase: IC807_11520.
* Glycerone phosphate => sn-Glycerol 1-phosphate. sn-Glycerol 1-phosphate + NADP+ <=> Glycerone phosphate + NADPH + H+ (R05680, EC 1.1.1.261). Catalysed by glycerol-1-phosphate dehydrogenase [NAD(P)+]: IC807_05685.
* sn-Glycerol 3-phosphate <=> Glycerone phosphate. sn-Glycerol 3-phosphate + NADP+ <=> Glycerone phosphate + NADPH + H+ (R00844, EC 1.1.1.94). Catalysed by glycerol-3-phosphate dehydrogenase (NAD(P)+): IC807_07250.
* sn-Glycerol 3-phosphate <=> Glycerone phosphate. sn-Glycerol 3-phosphate + FAD <=> Glycerone phosphate + FADH2 (R00848, EC 1.1.5.3). Catalysed by glycerol-3-phosphate dehydrogenase: IC807_06920.
* sn-Glycerol 3-phosphate => 1-Acyl-sn-glycerol 3-phosphate. Acyl phosphate + sn-Glycerol 3-phosphate <=> 1-Acyl-sn-glycerol 3-phosphate + Orthophosphate (R12241, EC 2.3.1.275). Catalysed by acyl phosphate:glycerol-3-phosphate acyltransferase: plsY (IC807_04990).
* sn-Glycero-3-phosphoethanolamine => Ethanolamine + sn-Glycerol 3-phosphate. sn-Glycero-3-phosphoethanolamine + H2O <=> Ethanolamine + sn-Glycerol 3-phosphate (R01470, EC 3.1.4.46). Catalysed by glycerophosphoryl diester phosphodiesterase: IC807_05240, IC807_08075.
* CDP-diacylglycerol => Phosphatidylglycerophosphate. CDP-diacylglycerol + sn-Glycerol 3-phosphate <=> CMP + Phosphatidylglycerophosphate (R01801, EC 2.7.8.5). Catalysed by CDP-diacylglycerol---glycerol-3-phosphate 3-phosphatidyltransferase: pgsA (IC807_02070).
* Phosphatidylglycerophosphate => Phosphatidylglycerol. Phosphatidylglycerophosphate + H2O <=> Phosphatidylglycerol + Orthophosphate (R02029, EC 3.1.3.27). Catalysed by phosphatidylglycerophosphatase: IC807_08775.
* Phosphatidylglycerol => Cardiolipin. 2 Phosphatidylglycerol <=> Cardiolipin + Glycerol (R07390, EC 2.7.8.-). Catalysed by cardiolipin synthase A/B: cls (IC807_13025), cls (IC807_17725).

[Modules complete in this genome]
* Phosphatidylethanolamine (PE) biosynthesis, PA => PS => PE (M00093)
